AGORA2 Pseudomonas monteilii USDA ARS USMARC 56711: Ascorbate and aldarate metabolism
Organism: Pseudomonas monteilii USDA ARS USMARC 56711
5 reactions and 4 genes.
Reactions are grouped by the subsystem they have in other AGORA2 strains.

1. L-Arabinonate hydro-lyase (ARABTH), EC 4.2.1.25
   L-Arabinonate <=> 2-Dehydro-3-deoxy-L-pentonate + Water  (cytoplasm)
   Genes: Pseudomonas_monteilii_USDA_ARS_USMARC_56711__.RAST.CDS.114

2. galactarate dehydratase (GALCTD), EC 4.2.1.42
   D-Galactarate => 5-Dehydro-4-deoxy-D-glucarate + Water  (cytoplasm)
   Genes: Pseudomonas_monteilii_USDA_ARS_USMARC_56711__.RAST.CDS.2201

3. 5-Dehydro-4-deoxy-D-glucarate hydro-lyase (decarboxylating), irreversible (D4DGCDi)
   5-Dehydro-4-deoxy-D-glucarate + proton => 2,5-Dioxopentanoate + Carbon dioxide + Water  (cytoplasm)
   Genes: Pseudomonas_monteilii_USDA_ARS_USMARC_56711__.RAST.CDS.2199

4. glucarate dehydratase (GLCRD), EC 4.2.1.40
   D-glucarate(2-) => 5-Dehydro-4-deoxy-D-glucarate + Water  (cytoplasm)
   Genes: Pseudomonas_monteilii_USDA_ARS_USMARC_56711__.RAST.CDS.6

5. D-glucarate hydro-lyase (GLCRHL), EC 4.2.1.40
   D-glucarate(2-) => 2-Dehydro-3-deoxy-D-glucarate + Water  (cytoplasm)
   Genes: Pseudomonas_monteilii_USDA_ARS_USMARC_56711__.RAST.CDS.6

Genes: Pseudomonas_monteilii_USDA_ARS_USMARC_56711__.RAST.CDS.114, Pseudomonas_monteilii_USDA_ARS_USMARC_56711__.RAST.CDS.2199, Pseudomonas_monteilii_USDA_ARS_USMARC_56711__.RAST.CDS.2201, Pseudomonas_monteilii_USDA_ARS_USMARC_56711__.RAST.CDS.6